Coenzyme metabolism > prenylquinone biosynthesis > plastoquinone biosynthesis
Prasinoderma coloniale, MapMan bin assignment (PLAZA 5.0)

Identifier: 7.8.4
Parent bin: Coenzyme metabolism > prenylquinone biosynthesis
Child terms with annotated genes: Coenzyme metabolism > prenylquinone biosynthesis > plastoquinone biosynthesis > homogentisate solanesyltransferase (HST) (1)

Coenzyme metabolism > prenylquinone biosynthesis > plastoquinone biosynthesis > homogentisate solanesyltransferase (HST) (1):
PRCOL_00006899
